# Photosynthesis > photophosphorylation > photosystem II > LHC-II complex > component LHCb5

Organism: Erigeron canadensis
Source: MapMan bin assignment (PLAZA 5.0)

Genes assigned to this bin (5):
- ECA232G1943
- ECA232G0793
- ECA232G4998
- ECA232G4819
- ECA232G0737

Identifier: 1.1.1.1.3
Parent bin: Photosynthesis > photophosphorylation > photosystem II > LHC-II complex
